AGORA2 Brachybacterium paraconglomeratum LC44: Inositol phosphate metabolism
Organism: Brachybacterium paraconglomeratum LC44
4 reactions and 2 genes.

1. Myo-Inositol 1-Phosphatase, EC 3.1.3.25
   Water + 1D-myo-inositol 1-phosphate(2-) → myo-inositol + hydrogenphosphate  (cytosol)
   Genes: g.23654.CDS.2847
   Rhea 27673; KEGG R01185; MetaNetX MNXR101570

2. inositol 2 dehydrogenase, EC 1.1.1.18
   myo-inositol + Nicotinamide adenine dinucleotide → 2-Inosose + proton + Nicotinamide adenine dinucleotide - reduced  (cytosol)
   Genes: g.23654.CDS.2736
   MetaNetX MNXR3109

3. Myo-Inositol 3-Phosphatase, EC 3.1.3.25
   Water + 1D-myo-inositol 3-phosphate(2-) → myo-inositol + hydrogenphosphate  (cytosol)
   Genes: g.23654.CDS.2847
   Rhea 30742; KEGG R01187; MetaNetX MNXR101574

4. Myo-Inositol 4-Phosphatase, EC 3.1.3.25
   Water + 1D-myo-inositol 4-phosphate(2-) → myo-inositol + hydrogenphosphate  (cytosol)
   Genes: g.23654.CDS.2847
   Rhea 30738; KEGG R01186; MetaNetX MNXR101579